Chorismate biosynthesis in Luteimonas yindakuii

Class: Metabolic intermediate biosynthesis. Proteins placed by automatic annotation (unreviewed entries).

Sub-pathway: chorismate from D-erythrose 4-phosphate and phosphoenolpyruvate
Step 2 of 7: 3-dehydroquinate synthase (EC 4.2.3.4); shikimate kinase (EC 2.7.1.71). Genes: aroB (E4582_00545, A0A4Z1RFF9)
  7-phospho-2-dehydro-3-deoxy-D-arabino-heptonate = 3-dehydroquinate + phosphate [RHEA:21968]
  shikimate + ATP = 3-phosphoshikimate + ADP + H(+) [RHEA:13121]
Step 3 of 7: 3-dehydroquinate dehydratase (EC 4.2.1.10). Genes: aroQ (E4582_11840, A0A4Z1RAT2)
  3-dehydroquinate = 3-dehydroshikimate + H2O [RHEA:21096]
Step 4 of 7: shikimate dehydrogenase (NADP(+)) (EC 1.1.1.25). Genes: aroE (E4582_09830, A0A4Z1RLR7)
  shikimate + NADP(+) = 3-dehydroshikimate + NADPH + H(+) [RHEA:17737]
Step 6 of 7: 3-phosphoshikimate 1-carboxyvinyltransferase (EC 2.5.1.19). Genes: aroA (E4582_03310, A0A4Z1RGU1)
  3-phosphoshikimate + phosphoenolpyruvate = 5-O-(1-carboxyvinyl)-3-phosphoshikimate + phosphate [RHEA:21256]
Step 7 of 7: chorismate synthase (EC 4.2.3.5). Genes: aroC (E4582_05400, A0A4Z1RBV4)
  5-O-(1-carboxyvinyl)-3-phosphoshikimate = chorismate + phosphate [RHEA:21020]
